One subsystem of EMBL GEMs Dyadobacter koreensis DSM 19938, a genome-scale metabolic model of Dyadobacter koreensis DSM 19938: 33 reactions and 20 genes.
The model file names no subsystems; reactions are grouped by the subsystem or pathway that their identifiers have in BiGG, VMH, KEGG or MetaCyc, so a group may be only a fragment of its pathway.

1. D-alanine-D-alanine dipeptidase, EC 3.4.13.22
   D-Alanyl-D-alanine + H2O -> 2 D-Alanine  (cytosol)
   Genes: WP_090333374.1

2. L-alanyl-gamma-glutamate epimerase, EC 5.1.1.20
   L-alanine-D-glutamate <-> L-alanine-L-glutamate  (cytosol)
   Genes: WP_090336836.1

3. L-alanyl-gamma-L-glutamate peptidase, EC 3.4.13.18
   L-alanine-L-glutamate + H2O -> L-Alanine + L-Glutamate  (cytosol)
   Genes: WP_090334654.1

4. Murein D,D-endopeptidase (murein5px4p) (periplasm)
   H2O + Two disacharide linked murein units, pentapeptide crosslinked tetrapeptide (A2pm->D-ala) (middle of chain) -> Two linked disacharide pentapeptide and tetrapeptide murein units (uncrosslinked, middle of chain)  (periplasm)
   Genes: WP_090334234.1

5. Murein D,D-endopeptidase (murein4px4px4p) (periplasm)
   H2O + Three disacharide linked murein units (tetrapeptide crosslinked tetrapeptide (A2pm->D-ala) & tetrapeptide corsslinked tetrapeptide (A2pm->D-ala)) (middle of chain) -> Three disacharide linked murein units (tetrapeptide crosslinked tetrapeptide (A2pm->D-ala), one uncrosslinked tetrapaptide) (middle of chain)  (periplasm)
   Genes: WP_090334234.1

6. Murein lytic transglycosylase (murein4px4p4p) (periplasm)
   Three disacharide linked murein units (tetrapeptide crosslinked tetrapeptide (A2pm->D-ala), one uncrosslinked tetrapaptide) (middle of chain) -> N-Acetyl-D-glucosamine(anhydrous)N-Acetylmuramyl-tetrapeptide + Two disacharide linked murein units, tetrapeptide corsslinked tetrapeptide (A2pm->D-ala) (middle of chain)  (periplasm)
   Genes: WP_090341383.1

7. N-Acetyl-D-glucosamine(anhydrous)N-Acetylmuramyl-tetrapeptide amidase (periplasm)
   N-Acetyl-D-glucosamine(anhydrous)N-Acetylmuramyl-tetrapeptide + H2O -> L-alanine-D-glutamate-meso-2,6-diaminoheptanedioate-D-alanine + N-Acetyl-D-glucosamine(anhydrous)N-Acetylmuramic acid  (periplasm)
   Genes: WP_090330549.1 or WP_090340206.1 or WP_090340496.1

8. Tetrapeptide (LalaDgluMdapDala) transport via ABC system (periplasm)
   ATP [cytosol] + H2O [cytosol] + L-alanine-D-glutamate-meso-2,6-diaminoheptanedioate-D-alanine [periplasm] -> L-alanine-D-glutamate-meso-2,6-diaminoheptanedioate-D-alanine [cytosol] + ADP [cytosol] + H+ [cytosol] + Phosphate [cytosol]

9. Tetrapeptide L,D-carboxypeptidase
   L-alanine-D-glutamate-meso-2,6-diaminoheptanedioate-D-alanine + H2O -> L-alanine-D-glutamate-meso-2,6-diaminoheptanedioate + D-Alanine  (cytosol)
   Genes: WP_090333700.1

10. UDP-N-acetylmuramate:L-alanyl-gamma-D-glutamyl-meso-diaminopimelate ligase
   L-alanine-D-glutamate-meso-2,6-diaminoheptanedioate + ATP + UDP-N-acetylmuramate -> ADP + H+ + Phosphate + UDP-N-acetylmuramoyl-L-alanyl-D-gamma-glutamyl-meso-2,6-diaminopimelate  (cytosol)
   Genes: WP_090337266.1

11. UDP-N-acetylmuramate:L-alanyl-gamma-D-glutamyl-meso-diaminopimelate-D-alanine ligase
   L-alanine-D-glutamate-meso-2,6-diaminoheptanedioate-D-alanine + ATP + UDP-N-acetylmuramate -> ADP + H+ + Phosphate + UDP-N-acetylmuramoyl-L-alanyl-D-gamma-glutamyl-meso-2,6-diaminopimelate-D-alanine  (cytosol)
   Genes: WP_090337266.1

12. UDP-N-acetylmuramoyl-L-alanyl-D-gamma-glutamyl-meso-2,6-diaminopimelate-D-alanine L,D-carboxypeptidase
   H2O + UDP-N-acetylmuramoyl-L-alanyl-D-gamma-glutamyl-meso-2,6-diaminopimelate-D-alanine -> D-Alanine + UDP-N-acetylmuramoyl-L-alanyl-D-gamma-glutamyl-meso-2,6-diaminopimelate  (cytosol)
   Genes: WP_090333700.1

13. GlcNAc-anhMurNAc transport in via proton symport (periplasm)
   N-Acetyl-D-glucosamine(anhydrous)N-Acetylmuramic acid [periplasm] + H+ [periplasm] -> N-Acetyl-D-glucosamine(anhydrous)N-Acetylmuramic acid [cytosol] + H+ [cytosol]

14. N-Acetyl-D-glucosamine(anhydrous)N-Acetylmuramyl beta -1,4-N-acetylglucosaminidase
   N-Acetyl-D-glucosamine(anhydrous)N-Acetylmuramic acid + H2O -> N-Acetyl-D-glucosamine + 1,6-anhydrous-N-Acetylmuramate  (cytosol)
   Genes: WP_090336372.1 or WP_090339537.1

15. N-acetylglucosamine kinase, EC 2.7.1.59
   N-Acetyl-D-glucosamine + ATP -> N-Acetyl-D-glucosamine 6-phosphate + ADP + H+  (cytosol)

16. 1,6-anhydrous-N-Acetylmuramate kinase
   1,6-anhydrous-N-Acetylmuramate + ATP + H2O -> N-acetylmuramate 6-phosphate + ADP + H+  (cytosol)
   Genes: WP_090340828.1

17. GlcNAc-anhMurNAc tetrapeptide transport in via proton symport (periplasm)
   N-Acetyl-D-glucosamine(anhydrous)N-Acetylmuramyl-tetrapeptide [periplasm] + H+ [periplasm] -> N-Acetyl-D-glucosamine(anhydrous)N-Acetylmuramyl-tetrapeptide [cytosol] + H+ [cytosol]

18. N-Acetyl-D-glucosamine(anhydrous)N-Acetylmuramyl-tetrapeptide amidase
   N-Acetyl-D-glucosamine(anhydrous)N-Acetylmuramyl-tetrapeptide + H2O -> L-alanine-D-glutamate-meso-2,6-diaminoheptanedioate-D-alanine + N-Acetyl-D-glucosamine(anhydrous)N-Acetylmuramic acid  (cytosol)
   Genes: WP_090330549.1 or WP_090338372.1 or WP_090340206.1

19. N-Acetyl-D-glucosamine(anhydrous)N-Acetylmuramyl-tetrapeptide L,D-carboxypeptidase
   N-Acetyl-D-glucosamine(anhydrous)N-Acetylmuramyl-tetrapeptide + H2O -> D-Alanine + N-Acetyl-D-glucosamine(anhydrous)N-Acetylmuramyl-tripeptide  (cytosol)
   Genes: WP_090333700.1

20. N-Acetyl-D-glucosamine(anhydrous)N-Acetylmuramyl-tripeptide amidase
   N-Acetyl-D-glucosamine(anhydrous)N-Acetylmuramyl-tripeptide + H2O -> L-alanine-D-glutamate-meso-2,6-diaminoheptanedioate + N-Acetyl-D-glucosamine(anhydrous)N-Acetylmuramic acid  (cytosol)
   Genes: WP_090330549.1 or WP_090338372.1 or WP_090340206.1

21. N-Acetyl-D-glucosamine(anhydrous)N-Acetylmuramyl-tripeptide beta -1,4-N-acetylglucosaminidase
   N-Acetyl-D-glucosamine(anhydrous)N-Acetylmuramyl-tripeptide + H2O -> N-Acetyl-D-glucosamine + 1,6-anhydrous-N-Acetylmuramyl-tripeptide  (cytosol)
   Genes: WP_090336372.1 or WP_090339537.1

22. Anhydrous-N-Acetylmuramyl-tripeptide amidase
   1,6-anhydrous-N-Acetylmuramyl-tripeptide + H2O -> L-alanine-D-glutamate-meso-2,6-diaminoheptanedioate + 1,6-anhydrous-N-Acetylmuramate  (cytosol)
   Genes: WP_090330549.1 or WP_090338372.1 or WP_090340206.1

23. N-Acetyl-D-glucosamine(anhydrous)N-Acetylmuramyl-tetrapeptide beta -1,4-N-acetylglucosaminidase
   N-Acetyl-D-glucosamine(anhydrous)N-Acetylmuramyl-tetrapeptide + H2O -> N-Acetyl-D-glucosamine + 1,6-anhydrous-N-Acetylmuramyl-tetrapeptide  (cytosol)
   Genes: WP_090336372.1 or WP_090339537.1

24. Anhydrous-N-Acetylmuramyl-tetrapeptide amidase
   1,6-anhydrous-N-Acetylmuramyl-tetrapeptide + H2O -> L-alanine-D-glutamate-meso-2,6-diaminoheptanedioate-D-alanine + 1,6-anhydrous-N-Acetylmuramate  (cytosol)
   Genes: WP_090330549.1 or WP_090338372.1 or WP_090340206.1

25. Anhydrous-N-Acetylmuramyl-tetrapeptide L,D-carboxypeptidase
   1,6-anhydrous-N-Acetylmuramyl-tetrapeptide + H2O -> D-Alanine + 1,6-anhydrous-N-Acetylmuramyl-tripeptide  (cytosol)
   Genes: WP_090333700.1

26. Murein D,D-endopeptidase (murein4px4p) (periplasm)
   H2O + Two disacharide linked murein units, tetrapeptide corsslinked tetrapeptide (A2pm->D-ala) (middle of chain) -> Two linked disacharide tetrapeptide murein units (uncrosslinked, middle of chain)  (periplasm)
   Genes: WP_090334234.1

27. Murein lytic transglycosylase (murein4p4p) (periplasm)
   Two linked disacharide tetrapeptide murein units (uncrosslinked, middle of chain) -> 2 N-Acetyl-D-glucosamine(anhydrous)N-Acetylmuramyl-tetrapeptide  (periplasm)
   Genes: WP_090341383.1

28. Murein L,D-endopeptidase (murein5px3p) (periplasm)
   H2O + Two disacharide linked murein units, pentapeptide corsslinked tripeptide (A2pm->A2pm) (middle of chain) -> Two linked disacharide pentapeptide and tripeptide murein units (uncrosslinked, middle of chain)  (periplasm)
   Genes: WP_090333448.1 or WP_090333709.1 or WP_090334745.1 or WP_090335249.1 or WP_090335250.1 or WP_090338591.1

29. Murein lytic transglycosylase (murein4p3p) (periplasm)
   Two linked disacharide tetrapeptide and tripeptide murein units (uncrosslinked, middle of chain) -> N-Acetyl-D-glucosamine(anhydrous)N-Acetylmuramyl-tripeptide + N-Acetyl-D-glucosamine(anhydrous)N-Acetylmuramyl-tetrapeptide  (periplasm)
   Genes: WP_090341383.1

30. N-Acetyl-D-glucosamine(anhydrous)N-Acetylmuramyl-tripeptide amidase (periplasm)
   N-Acetyl-D-glucosamine(anhydrous)N-Acetylmuramyl-tripeptide + H2O -> L-alanine-D-glutamate-meso-2,6-diaminoheptanedioate + N-Acetyl-D-glucosamine(anhydrous)N-Acetylmuramic acid  (periplasm)
   Genes: WP_090330549.1 or WP_090340206.1 or WP_090340496.1

31. Tripeptide (LalaDgluMdap) transport via ABC system (periplasm)
   ATP [cytosol] + H2O [cytosol] + L-alanine-D-glutamate-meso-2,6-diaminoheptanedioate [periplasm] -> L-alanine-D-glutamate-meso-2,6-diaminoheptanedioate [cytosol] + ADP [cytosol] + H+ [cytosol] + Phosphate [cytosol]

32. GlcNAc-anhMurNAc tripeptide transport in via proton symport (periplasm)
   N-Acetyl-D-glucosamine(anhydrous)N-Acetylmuramyl-tripeptide [periplasm] + H+ [periplasm] -> N-Acetyl-D-glucosamine(anhydrous)N-Acetylmuramyl-tripeptide [cytosol] + H+ [cytosol]

33. Murein lytic transglycosylase (murein3p3p) (periplasm)
   Two linked disacharide tripeptide murein units (uncrosslinked, middle of chain) -> 2 N-Acetyl-D-glucosamine(anhydrous)N-Acetylmuramyl-tripeptide  (periplasm)
   Genes: WP_090341383.1

Genes: WP_090333700.1, WP_090330549.1, WP_090338372.1, WP_090340206.1, WP_090340496.1, WP_090336372.1, WP_090339537.1, WP_090333374.1, WP_090336836.1, WP_090340828.1, WP_090334654.1, WP_090334234.1, WP_090333448.1, WP_090333709.1, WP_090334745.1, WP_090335249.1, WP_090335250.1, WP_090338591.1, WP_090341383.1, WP_090337266.1

Subsystem: Murein Recycling